Malonyl-CoA biosynthesis in Rubrobacter marinus

Class: Lipid metabolism. Proteins placed by automatic annotation (unreviewed entries).

Sub-pathway: malonyl-CoA from acetyl-CoA
Step 1 of 1: acetyl-CoA carboxytransferase (EC 2.1.3.15). Genes: accA (GBA65_06105, A0A6G8PVB7), accD (GBA65_06100, A0A6G8PVC2)
  N(6)-carboxybiotinyl-L-lysyl-[protein] + acetyl-CoA = N(6)-biotinyl-L-lysyl-[protein] + malonyl-CoA [RHEA:54728]
